One subsystem of EMBL GEMs Bathymodiolus platifrons methanotrophic gill symbiont HPD1508 B01 01, a genome-scale metabolic model of Bathymodiolus platifrons methanotrophic gill symbiont HPD1508 B01 01: 3 reactions and 4 genes.
The model file names no subsystems; reactions are grouped by the subsystem or pathway that their identifiers have in BiGG, VMH, KEGG or MetaCyc, so a group may be only a fragment of its pathway.

reaction | equation | compartment | EC | gene rule | PMID
Malic enzyme (NAD) | L-Malate + NAD+ → CO2 + NADH + Pyruvate | cytosol | 1.1.1.39 | WP_087869534.1 | -
Inorganic diphosphatase | H2O + Diphosphate → H+ + 2 Phosphate | cytosol | 3.6.1.1 | WP_087868538.1 or WP_087869943.1 or WP_087870269.1 | -
Inorganic triphosphatase | H2O + Inorganic triphosphate → H+ + Phosphate + Diphosphate | cytosol | 3.6.1.25 | WP_087868538.1 or WP_087869943.1 | -

Subsystem: Anaplerotic Reactions